Organism: Drechmeria coniospora. Proteins placed by automatic annotation (unreviewed entries).

Other members. Genes: DCS_00658 (A0A151GR38), DCS_01602 (A0A151GTN0)

Pathway: fatty acid beta-oxidation (lipid metabolism) in Drechmeria coniospora.
